Glycine cleavage in Sebaldella termitidis ATCC 33386

Genome GCF_000024405.1 (Fusobacteriota); 1 of 5 orthologous groups present.

- Lpd, Dihydrolipoyl dehydrogenase (COG1249; EC 1.8.1.4): STERM_RS00130 (WP_012859514.1, 563 aa), STERM_RS18690 (WP_012863185.1, 562 aa)
Not found in this genome: GcvP1 (COG0403), GcvP2 (COG1003), GcvT (COG0404), GcvH (COG0509)
